Gut microbiome atlas model msp_1116: genome-scale metabolic model of unclassified Sutterella (metagenomic species pangenome msp_1116)
An automatically built model of a metagenomic species pangenome from the Human Gut Microbiome Atlas. It has no gene rules.

The model has 1214 reactions, 1276 metabolites and 0 genes. Metabolites by compartment: cytosol 1146, boundary 129, extracellularC 1.
The model file names no subsystems; reactions are grouped by the subsystem or pathway that their identifiers have in BiGG, VMH, KEGG or MetaCyc, so a group may be only a fragment of its pathway.

Subsystems (reactions, genes):
- Reactions with no subsystem: 342, 0
- Transport: 140, 0
- Exchange and demand reactions: 121, 0
- Purine metabolism: 56, 0
- Fatty acid biosynthesis: 29, 0
- Pyrimidine metabolism: 26, 0
- Arginine and proline metabolism: 20, 0
- Porphyrin and chlorophyll metabolism: 19, 0
- Cysteine and methionine metabolism: 18, 0
- Aminoacyl-tRNA biosynthesis: 17, 0
- Phenylalanine, tyrosine and tryptophan biosynthesis: 16, 0
- Glycerophospholipid metabolism: 16, 0
- Lipopolysaccharide biosynthesis: 16, 0
- One carbon pool by folate: 14, 0
- Alanine, aspartate and glutamate metabolism: 13, 0
- Glycolysis / Gluconeogenesis: 13, 0
- Lysine biosynthesis: 13, 0
- Glycine, serine and threonine metabolism: 13, 0
- Terpenoid backbone biosynthesis: 13, 0
- Amino sugar and nucleotide sugar metabolism: 11, 0
- Nicotinate and nicotinamide metabolism: 11, 0
- Thiamine metabolism: 11, 0
- Pentose phosphate pathway: 11, 0
- Starch and sucrose metabolism: 10, 0
- Folate biosynthesis: 10, 0
- Ubiquinone and other terpenoid-quinone biosynthesis: 10, 0
- Glyoxylate and dicarboxylate metabolism: 8, 0
- Riboflavin metabolism: 8, 0
- Peptidoglycan biosynthesis: 8, 0
- Vitamin B6 metabolism: 7, 0
- Cyanoamino acid metabolism: 7, 0
- Drug metabolism - other enzymes: 7, 0
- Pantothenate and CoA biosynthesis: 6, 0
- Pentose and glucuronate interconversions: 6, 0
- Galactose metabolism: 6, 0
- Streptomycin biosynthesis: 6, 0
- Citrate cycle (TCA cycle): 6, 0
- Tryptophan metabolism: 6, 0
- Methane metabolism: 5, 0
- Pyruvate metabolism: 5, 0
- Phosphonate and phosphinate metabolism: 5, 0
- Glycerolipid metabolism: 5, 0
- Chloroalkane and chloroalkene degradation: 5, 0
- Nitrogen metabolism: 4, 0
- D-Glutamine and D-glutamate metabolism: 4, 0
- Histidine metabolism: 4, 0
- Sphingolipid metabolism: 4, 0
- Aminobenzoate degradation: 4, 0
- Valine, leucine and isoleucine biosynthesis: 4, 0
- Primary bile acid biosynthesis: 4, 0
- Steroid hormone biosynthesis: 4, 0
- Sulfur metabolism: 3, 0
- Phenylalanine metabolism: 3, 0
- beta-Alanine metabolism: 3, 0
- Propanoate metabolism: 3, 0
- Biotin metabolism: 3, 0
- Ascorbate and aldarate metabolism: 3, 0
- Benzoate degradation: 3, 0
- Selenocompound metabolism: 3, 0
- Butanoate metabolism: 3, 0
- Taurine and hypotaurine metabolism: 2, 0
- D-Alanine metabolism: 2, 0
- Synthesis and degradation of ketone bodies: 2, 0
- Glutathione metabolism: 2, 0
- Carbon fixation in photosynthetic organisms: 2, 0
- Tyrosine metabolism: 2, 0
- Inositol phosphate metabolism: 2, 0
- Polycyclic aromatic hydrocarbon degradation: 2, 0
- L-idonate degradation: 2, 0
- Lysine degradation: 2, 0
- Styrene degradation: 2, 0
- Naphthalene degradation: 2, 0
- adenosylcobalamin biosynthesis II (aerobic): 2, 0
- (aminomethyl)phosphonate degradation: 1, 0
- superoxide radicals degradation: 1, 0
- superpathway of chorismate metabolism: 1, 0
- choline-O-sulfate degradation: 1, 0
- superpathway of (Kdo)2-lipid A biosynthesis: 1, 0
- sedoheptulose bisphosphate bypass: 1, 0
- C5-Branched dibasic acid metabolism: 1, 0
- L-lysine biosynthesis I: 1, 0
- Fructose and mannose metabolism: 1, 0
- glycocholate metabolism (bacteria): 1, 0
- L-cysteine degradation III: 1, 0
- superpathway of seleno-compound metabolism: 1, 0
- Valine, leucine and isoleucine degradation: 1, 0
- D-Arginine and D-ornithine metabolism: 1, 0
- lactose degradation II: 1, 0
- Phenylpropanoid biosynthesis: 1, 0
- Chlorocyclohexane and chlorobenzene degradation: 1, 0
- Limonene and pinene degradation: 1, 0
- Biosynthesis of ansamycins: 1, 0
- Metabolism of xenobiotics by cytochrome P450: 1, 0
- long-chain fatty acid activation: 1, 0
- Fatty Acid Degradation: 1, 0
- Ether lipid metabolism: 1, 0
- Glycosphingolipid biosynthesis - ganglio series: 1, 0
- UREA CYCLE: 1, 0
- Biosynthesis of unsaturated fatty acids: 1, 0
- Lipoic acid metabolism: 1, 0
- superpathway of cytosolic glycolysis (plants), pyruvate dehydrogenase and TCA cycle: 1, 0
- superpathway of fatty acid biosynthesis II (plant): 1, 0
- superpathway of methylglyoxal degradation: 1, 0
- spermine and spermidine degradation I: 1, 0
- ketogluconate metabolism: 1, 0
- ATP biosynthesis: 1, 0
- L-leucine degradation I: 1, 0

Biomass reaction Biomass_Bacteria: 54.613 H2O + 59.98 ATP + 0.001787 NAD + 4.5e-05 NADH + 0.000335 NADPH + 0.000112 NADP + 0.000168 CoA + 0.01128 NH3 + 0.000223 FAD + 0.000223 Pyridoxal phosphate + 0.000223 S-Adenosyl-L-methionine + 0.000279 Acetyl-CoA + 0.2557 L-Glutamate + 0.000223 Heme + 0.003008 Mn2+ + 0.5953 Glycine + 0.003008 Zn2+ + 0.4991 L-Alanine + 0.2091 GTP + 0.3334 L-Lysine + 0.2342 L-Aspartate + 0.000223 GSH + 0.00376 Sulfate + 0.2874 L-Arginine + 0.1298 CTP + 0.2557 L-Glutamine + 0.2097 L-Serine + 0.000223 TPP + 0.003008 Cu2+ + 0.1493 L-Methionine + 0.1401 UTP + 0.004512 Ca2+ + 0.05523 L-Tryptophan + 0.18 L-Phenylalanine + 0.134 L-Tyrosine + 3.1e-05 Malonyl-CoA + 9.8e-05 Succinyl-CoA + 0.08899 L-Cysteine + 0.000223 Tetrahydrofolate + 0.004512 Cl- + 0.4378 L-Leucine + 0.02481 dATP + 0.03327 Putrescine + 0.0921 L-Histidine + 0.000223 5-10-Methylenetetrahydrofolate + 0.2148 L-Proline + 0.2342 L-Asparagine + 0.003008 Co2+ + 0.4119 L-Valine + 0.2465 L-Threonine + 0.000223 10-Formyltetrahydrofolate + 0.000223 Chorismate + 0.000223 Riboflavin + 0.02561 dGTP + 0.007519 Mg + 0.006744 Spermidine + 0.2823 L-Isoleucine + 0.000223 5-Methyltetrahydrofolate + 0.02561 dCTP + 0.02481 TTP + 0.000223 Siroheme + 5.5e-05 Bactoprenyl diphosphate + 0.006767 Fe2+ + 0.006767 fe3 + 0.001345 two linked disacharide tripeptide murein units (uncrosslinked, middle of chain) + 0.000605 two disacharide linked murein units, tripeptide crosslinked tetrapeptide (A2pm->D-ala) (middle of chain) + 0.005381 two linked disacharide tetrapeptide murein units (uncrosslinked, middle of chain) + 0.005448 two disacharide linked murein units, tetrapeptide corsslinked tetrapeptide (A2pm->D-ala) (middle of chain) + 0.000673 three disacharide linked murein units (tetrapeptide crosslinked tetrapeptide (A2pm->D-ala) & tetrapeptide corsslinked tetrapeptide (A2pm->D-ala)) (middle of chain) => 59.81 ADP + 58.8062 Phosphate + 0.7498 PPi + 59.81 H+ + Biomass